UDP-N-acetyl-alpha-D-glucosamine biosynthesis in Picea sitchensis

Class: Nucleotide-sugar biosynthesis. Proteins placed by automatic annotation (unreviewed entries).

Other members. Genes: D5A8M9
